Organism: Fusarium heterosporum. Proteins placed by automatic annotation (unreviewed entries).

Sub-pathway: sulfite from sulfate
Step 1 of 3: sulfate adenylyltransferase (EC 2.7.7.4); adenylyl-sulfate kinase (EC 2.7.1.25). Genes: MET3 (FHETE_2666, A0A8H5WXR6)
  sulfate + ATP + H(+) = adenosine 5'-phosphosulfate + diphosphate [RHEA:18133]
  adenosine 5'-phosphosulfate + ATP = 3'-phosphoadenylyl sulfate + ADP + H(+) [RHEA:24152]
Step 2 of 3: adenylyl-sulfate kinase (EC 2.7.1.25). Genes: FHETE_7882 (A0A8H5WLL1)
  adenosine 5'-phosphosulfate + ATP = 3'-phosphoadenylyl sulfate + ADP + H(+) [RHEA:24152]

Pathway: hydrogen sulfide biosynthesis (sulfur metabolism) in Fusarium heterosporum.
